Organism: Zea mays
Source: MapMan bin assignment (PLAZA 5.0)

Genes assigned to this bin (2):
- LOC100216988 (uncharacterized LOC100216988)
- LOC103653935 (protein PHOTOPERIOD-INDEPENDENT EARLY FLOWERING 1)

MapMan bin: Chromatin organisation > nucleosome remodeling > SWR1 chromatin remodeling complex > ATPase component PIE1
Identifier: 12.4.4.1
Parent bin: Chromatin organisation > nucleosome remodeling > SWR1 chromatin remodeling complex
